EMBL GEMs Carboxydothermus pertinax Ug1: Glycine, serine, alanine, and threonine metabolism
Organism: Carboxydothermus pertinax Ug1
3 reactions and 2 genes.
The model file names no subsystems; reactions are grouped by the subsystem or pathway that their identifiers have in BiGG, VMH, KEGG or MetaCyc, so a group may be only a fragment of its pathway.

1. HSDx, EC 1.1.1.3
   L-Homoserine + NAD+ <-> L-Aspartate 4-semialdehyde + H+ + NADH  (cytosol)
   Genes: WP_075858774.1

2. L-allo-Threonine Aldolase (THRA2i), EC 4.1.2.5
   L-Allo-threonine -> Acetaldehyde + Glycine  (cytosol)
   Genes: WP_075859452.1

3. Threonine aldolase (THRAi), EC 4.1.2.5
   L-Threonine -> Acetaldehyde + Glycine  (cytosol)
   Genes: WP_075859452.1

Genes: WP_075858774.1, WP_075859452.1